Butanoate metabolism - Microbacterium terricola
KEGG pathway mtec00650
Organism: Microbacterium terricola (Prokaryotes > Bacteria > Actinomycetota > Microbacterium)
Derived from the reference map by orthology, which does not show that the pathway is active here.
Only part of this genome's gene assignments is listed here.
Class: Metabolism > Carbohydrate metabolism

## GABA (gamma-Aminobutyrate) shunt (module M00027, partly present)
1) L-Glutamate => 4-Aminobutanoate. Reaction R00261.
2) 4-Aminobutanoate <=> Succinate semialdehyde. 4-Aminobutanoate + 2-Oxoglutarate <=> Succinate semialdehyde + L-Glutamate (R01648, EC 2.6.1.19). Catalysed by 4-aminobutyrate aminotransferase / (S)-3-amino-2-methylpropionate transaminase / 5-aminovalerate transaminase: gabT (OAU46_03565), gabT (OAU46_15475).
3) Succinate semialdehyde => Succinate. Succinate semialdehyde + NAD+ + H2O <=> Succinate + NADH + H+ (R00713, EC 1.2.1.16). Catalysed by succinate-semialdehyde dehydrogenase / glutarate-semialdehyde dehydrogenase: OAU46_03585, OAU46_03590, OAU46_15485. Alternatively: Succinate semialdehyde + NADP+ + H2O <=> Succinate + NADPH + H+ (R00714, EC 1.2.1.16, 1.2.1.79). Catalysed by succinate-semialdehyde dehydrogenase / glutarate-semialdehyde dehydrogenase: OAU46_03585, OAU46_03590, OAU46_15485.

## Further reactions
Acetyl-CoA <=> Acetoacetyl-CoA. 2 Acetyl-CoA <=> CoA + Acetoacetyl-CoA (R00238, EC 2.3.1.9). Catalysed by acetyl-CoA C-acetyltransferase: OAU46_06605, OAU46_11865.
Acetoacetate <=> (R)-3-Hydroxybutanoate. (R)-3-Hydroxybutanoate + NAD+ <=> Acetoacetate + NADH + H+ (R01361, EC 1.1.1.30). Catalysed by 3-hydroxybutyrate dehydrogenase: OAU46_14695.
Acetoacetate <=> Acetoacetyl-CoA. Succinyl-CoA + Acetoacetate <=> Succinate + Acetoacetyl-CoA (R00410, EC 2.8.3.5). Catalysed by 3-oxoacid CoA-transferase subunit A: OAU46_06595; 3-oxoacid CoA-transferase subunit B: OAU46_06600.
Succinate <=> Fumarate. Quinone + Succinate <=> Hydroquinone + Fumarate (R02164, EC 1.3.5.1). Catalysed by succinate dehydrogenase flavoprotein subunit: sdhA (OAU46_11390); succinate dehydrogenase iron-sulfur subunit: OAU46_11395; succinate dehydrogenase cytochrome b subunit: sdhC (OAU46_11380); succinate dehydrogenase membrane anchor subunit: OAU46_11385.
Pyruvate => (S)-2-Acetolactate. (S)-2-Acetolactate + CO2 <=> 2 Pyruvate (R00226, EC 2.2.1.6). Catalysed by acetolactate synthase I/II/III large subunit: OAU46_06635, OAU46_15175; acetolactate synthase I/III small subunit: ilvN (OAU46_06640).
Crotonoyl-CoA <=> (S)-3-Hydroxybutanoyl-CoA. (S)-3-Hydroxybutanoyl-CoA <=> Crotonoyl-CoA + H2O (R03026, EC 4.2.1.17). Catalysed by enoyl-CoA hydratase: OAU46_00770.
